# Quorum sensing - Chitinophaga horti
KEGG pathway chor02024
Organism: Chitinophaga horti (Prokaryotes > Bacteria > Bacteroidota > Chitinophaga)
The steps and any description are KEGG's general ones. This genome's genes are matched to them by orthology.
Only part of this genome's gene assignments is listed here.
Class: Cellular Processes > Cellular community - prokaryotes

Quorum sensing (QS) is a regulatory system that allows bacteria to share information about cell density and adjust gene expression accordingly. All QS bacteria produce and release chemical signal molecules called autoinducers (AIs) that increase in concentration as a function of cell density. The most commonly studied AIs belong to one of the following three categories: acylated homoserine lactones, also referred to as AI-1, used by Gram-negative bacteria; peptide signals, used by Gram-positive bacteria; and AI-2, used by both Gram-negative and Gram-positive bacteria. QS can be divided into at least 4 steps: production of AIs by the bacterial cell; release of AIs, either actively or passively, into the surrounding environment; recognition of AIs by specific receptors; and leading to changes in gene regulation once they exceed a threshold concentration. The processes controlled by QS include virulence, competence, conjugation, antibiotic production, motility, sporulation, and biofilm formation.

## Genes
- MKQ68_06905: phospholipase C, phosphocholine-specific [K01114; EC 3.1.4.3]
- MKQ68_12850: phospholipase C, phosphocholine-specific [K01114; EC 3.1.4.3]
- MKQ68_01845: anthranilate synthase component I family protein [K01657; EC 4.1.3.27]
- MKQ68_01850: aminodeoxychorismate/anthranilate synthase component II [K01658; EC 4.1.3.27]
- MKQ68_05770: long-chain fatty acid--CoA ligase [K01897; EC 6.2.1.3]
- MKQ68_19795: long-chain fatty acid--CoA ligase [K01897; EC 6.2.1.3]
- MKQ68_08385: ABC transporter substrate-binding protein [K02035]
- secA (MKQ68_18590): preprotein translocase subunit SecA [K03070; EC 7.4.2.8]
- secE (MKQ68_01440): preprotein translocase subunit SecE [K03073]
- secG (MKQ68_13360): preprotein translocase subunit SecG [K03075]
- secY (MKQ68_01120): preprotein translocase subunit SecY [K03076]
- ffh (MKQ68_25045): signal recognition particle protein [K03106; EC 3.6.5.4]
- ftsY (MKQ68_06650): fused signal recognition particle receptor [K03110]
- yajC (MKQ68_03920): preprotein translocase subunit YajC [K03210]
- yidC (MKQ68_16335): YidC/Oxa1 family membrane protein insertase [K03217]
- ribD (MKQ68_02665): bifunctional diaminohydroxyphosphoribosylaminopyrimidine deaminase/5-amino-6-(5-phosphoribosylamino)uracil reductase RibD [K11752; EC 3.5.4.26, 1.1.1.193]
- secDF (MKQ68_03940): SecD/SecF fusion protein [K12257]
- MKQ68_09290: peptidase domain-containing ABC transporter [K20344]
- MKQ68_07465: HlyD family secretion protein [K20345]
